Pathway: Nitrogen metabolism - Spirosoma taeanense
KEGG pathway stae00910
Organism: Spirosoma taeanense (Prokaryotes > Bacteria > Bacteroidota > Spirosoma)
Derived from the reference map by orthology, which does not show that the pathway is active here.
Only part of this genome's gene assignments is listed here.
Class: Metabolism > Energy metabolism

The biological process of the nitrogen cycle is a complex interplay among different microorganisms catalyzing different reactions, where nitrogen is found in various oxidation states ranging from +5 in nitrate to -3 in ammonia. The core nitrogen cycle involves four reduction pathways and two oxidation pathways. Nitrogen fixation is the process of reducing atmospheric molecular nitrogen to ammonia, a biologically useful reduced form incorporated into amino acids and other vital compounds. The ability of fixing atmospheric nitrogen by the nitrogenase enzyme complex is present in restricted prokaryotes (diazotrophs). The other reduction pathways are assimilatory nitrate reduction and dissimilatory nitrate reduction both for conversion to ammonia, and denitrification. Denitrification is a respiration in which nitrate or nitrite is reduced as a terminal electron acceptor under low oxygen or anoxic conditions, producing gaseous nitrogen compounds (N2, NO and N2O) to the atmosphere. The two oxidation pathways are nitrification and anaerobic ammonium oxidation (anammox). Nitrification is the oxidation of ammonia (NH3) with oxygen into nitrite followed by the oxidation of nitrite into nitrate. The first step is performed by ammonia-oxidizing microorganisms (e.g., Nitrosomonas and Nitrosococcus) and the second step by nitrite-oxidizing microorganisms (e.g., Nitrobacter). Anammox is a biochemical process of oxidizing ammonium (NH4+) into dinitrogen gas (N2) using nitrite as an electron acceptor. It occurs in the anammoxosome, a membrane bound compartment inside the cytoplasm, of anammox bacteria (e.g., Planctomycetes).

## Assimilatory nitrate reduction, nitrate => ammonia (module M00531, partly present)
(1) Nitrate => Nitrite. Nitrite + H2O + 2 Oxidized ferredoxin <=> Nitrate + 2 Reduced ferredoxin (R00791, EC 1.7.7.2). Catalysed by ferredoxin-nitrate reductase: HNV11_21760.
(2) Nitrite => Ammonia. Ammonia + 3 NAD+ + 2 H2O <=> Nitrite + 3 NADH + 3 H+ (R00787, EC 1.7.1.15). Catalysed by nitrite reductase (NADH) large subunit: nirB (HNV11_21735); nitrite reductase (NADH) small subunit: nirD (HNV11_21740).

## Further reactions
- Ammonia => L-Glutamine. ATP + L-Glutamate + Ammonia <=> ADP + Orthophosphate + L-Glutamine (R00253, EC 6.3.1.2). Catalysed by glutamine synthetase: HNV11_10055, HNV11_10060, HNV11_10630.
- L-Glutamate <=> Ammonia. L-Glutamate + NADP+ + H2O <=> 2-Oxoglutarate + Ammonia + NADPH + H+ (R00248, EC 1.4.1.13). Catalysed by glutamate synthase (NADPH) small chain: HNV11_14555.
- L-Glutamine => L-Glutamate. 2 L-Glutamate + NADP+ <=> L-Glutamine + 2-Oxoglutarate + NADPH + H+ (R00114, EC 1.4.1.13). Catalysed by glutamate synthase (NADPH) small chain: HNV11_14555.
- CO2 => HCO3-. HCO3- + H+ <=> CO2 + H2O (R10092, EC 4.2.1.1). Catalysed by carbonic anhydrase: HNV11_13545.
- 2-Nitropropane => Nitrite. Ethylnitronate + Oxygen + Reduced FMN <=> Acetaldehyde + Nitrite + FMN + H2O (R00025, EC 1.13.12.16). Catalysed by nitronate monooxygenase: HNV11_14040.
- Nitrile => Ammonia. Nitrile + 2 H2O <=> Carboxylate + Ammonia (R00540, EC 3.5.5.1). Catalysed by nitrilase: HNV11_12045.

## Other genes on the map
- HNV11_21755: MFS transporter [K02575]
